Organism: Homo sapiens
Evidence: text mining, prediction, high-throughput screens or automatic expansion of pathway diagrams; not curated as such by hand

Text-mined or predicted regulation:
1. TBP (TATA-box-binding protein) induces transcription of [this gene product] [ExTRI; PMID 8816469]
2. Transcription factors without a cited paper, each regulates transcription of [this gene product]: CEBPB, EP300, JUND, MAFK, MAX, REST, TAL1 [ENCODE-distal]; CREB3 [ReMap, DoRothEA confidence D]; CTCF, FOXA1, HNF4A, MITF, STAT1, TFAP2C, TP53 [PAZAR, DoRothEA confidence D]; FOS, GATA2 [ENCODE-distal, PAZAR, DoRothEA confidence D]; GATA3 [JASPAR, PAZAR, DoRothEA confidence C]

Target: RNASE1
Identifier: P07998
Protein name: Ribonuclease pancreatic